Protein homeostasis > ubiquitin-proteasome system > N-degron pathways > Pro/N-degron pathway > GID ubiquitination complex > component GID5
Setaria viridis, MapMan bin assignment (PLAZA 5.0)

Identifier: 19.2.1.3.1.5
Parent bin: Protein homeostasis > ubiquitin-proteasome system > N-degron pathways > Pro/N-degron pathway > GID ubiquitination complex

Genes assigned to this bin (1):
- LOC117833701 (uncharacterized LOC117833701)
